A KEGG organism pathway
Organism: Eubacterium sulci (Prokaryotes > Bacteria > Clostridia > unclassified Anaerovoracaceae)
Genes are placed on KEGG's reference pathway by orthology. The organism may not use every step.

## Reaction sequence 1
1) Oxaloacetate + Acetyl-CoA <=> Citrate. Citrate + CoA <=> Acetyl-CoA + H2O + Oxaloacetate (R00351, EC 2.3.3.3). Catalysed by citrate (Re)-synthase: ADJ67_03935.
2) Citrate <=> Isocitrate. Citrate <=> cis-Aconitate + H2O (R01325, EC 4.2.1.3). Catalysed by aconitate hydratase: ADJ67_03945. Then: Isocitrate <=> cis-Aconitate + H2O (R01900, EC 4.2.1.3). Catalysed by aconitate hydratase: ADJ67_03945. Alternatively: Citrate <=> Isocitrate (R01324, EC 4.2.1.3). Catalysed by aconitate hydratase: ADJ67_03945.
3) Isocitrate <=> 2-Oxoglutarate. Isocitrate + NAD+ <=> 2-Oxoglutarate + CO2 + NADH + H+ (R00709, EC 1.1.1.41). Catalysed by isocitrate dehydrogenase (NAD+): ADJ67_03950.

## Further reactions
Fumarate <=> (S)-Malate. (S)-Malate <=> Fumarate + H2O (R01082, EC 4.2.1.2). Catalysed by fumarate hydratase subunit alpha: ADJ67_05910; fumarate hydratase subunit beta: ADJ67_05915.
Pyruvate <=> Acetyl-CoA. 2 Reduced ferredoxin + Acetyl-CoA + CO2 + 2 H+ <=> 2 Oxidized ferredoxin + Pyruvate + CoA (R01196, EC 1.2.7.1). Catalysed by pyruvate-ferredoxin/flavodoxin oxidoreductase: ADJ67_02680.
Oxaloacetate => Phosphoenolpyruvate. ATP + Oxaloacetate <=> ADP + Phosphoenolpyruvate + CO2 (R00341, EC 4.1.1.49). Catalysed by phosphoenolpyruvate carboxykinase (ATP): ADJ67_07270.
Pyruvate => Oxaloacetate. ATP + Pyruvate + HCO3- <=> ADP + Orthophosphate + Oxaloacetate (R00344, EC 6.4.1.1). Catalysed by pyruvate carboxylase: ADJ67_03455.

This pathway is Citrate cycle (TCA cycle) - Eubacterium sulci.
KEGG pathway euu00020
Class: Metabolism > Carbohydrate metabolism

## Modules complete in this genome
Citrate cycle, first carbon oxidation, oxaloacetate => 2-oxoglutarate (M00010)
Gluconeogenesis, oxaloacetate => fructose-6P (M00003)
Pyruvate oxidation, pyruvate => acetyl-CoA (M00307)
